# Base excision repair - Cohnella cholangitidis
KEGG pathway cchl03410
Organism: Cohnella cholangitidis (Prokaryotes > Bacteria > Bacilli > Cohnella)
The steps and any description are KEGG's general ones. This genome's genes are matched to them by orthology.
Only part of this genome's gene assignments is listed here.
Class: Genetic Information Processing > Replication and repair

Genes:
* xth (FPL14_15590): exodeoxyribonuclease III [K01142; EC 3.1.11.2]
* FPL14_28025: deoxyribonuclease IV [K01151; EC 3.1.21.2]
* ligA (FPL14_10780): DNA ligase (NAD+) [K01972; EC 6.5.1.2]
* polA (FPL14_05480): DNA polymerase I [K02335; EC 2.7.7.7]
* mutY (FPL14_09595): A/G-specific adenine glycosylase [K03575; EC 3.2.2.31]
* recJ (FPL14_23710): single-stranded-DNA-specific exonuclease [K07462; EC 3.1.-.-]
* mutM (FPL14_05475): formamidopyrimidine-DNA glycosylase [K10563; EC 3.2.2.23, 4.2.99.18]
* mutM (FPL14_28020): formamidopyrimidine-DNA glycosylase [K10563; EC 3.2.2.23, 4.2.99.18]
* nth (FPL14_27440): endonuclease III [K10773; EC 3.2.2.-, 4.2.99.18]
